Riboflavin/FAD biosynthesis in Empedobacter falsenii 1681-1

Genome GCF_013488205.1 (Bacteroidota); 8 of 12 orthologous groups present.

- ribA, GTP cyclohydrolase II (COG0807; EC 3.5.4.25): FH779_RS14420 (WP_180905198.1, 374 aa)
- RibD1, Diaminohydroxyphosphoribosylaminopyrimidine deaminase (COG0117; EC 3.5.4.26): FH779_RS06150 (WP_180906392.1, 350 aa)
- RibD2, 5-amino-6-(5-phosphoribosylamino)uracil reductase (COG1985; EC 1.1.1.193): FH779_RS06150 (WP_180906392.1, 350 aa)
- RibB, 3,4-dihydroxy-2-butanone 4-phosphate synthase (COG0108; EC 4.1.99.12): FH779_RS11515 (WP_180904791.1, 220 aa), FH779_RS14420 (WP_180905198.1, 374 aa)
- RibE, 6,7-dimethyl-8-ribityllumazine synthase (COG0054; EC 2.5.1.78): FH779_RS01220 (WP_180905773.1, 165 aa)
- RibC, Riboflavin synthase (COG0307; EC 2.5.1.9): FH779_RS17250 (WP_180905568.1, 195 aa)
- RibF1, FAD synthase (COG0196; EC 2.7.7.2): FH779_RS16790 (WP_180905514.1, 308 aa)
- RibL, FAD synthase (COG0615; EC 2.7.7.2): FH779_RS17300 (WP_114998507.1, 139 aa)
Not found in this genome: gch3 (COG2429), ArfB (COG1402), RibCA (COG1731), RifK (COG1339)
